Transport, Outer Membrane in Nitrococcus mobilis Nb 231
Subsystem of EMBL GEMs Nitrococcus mobilis Nb 231, a genome-scale metabolic model of Nitrococcus mobilis Nb 231. It holds 19 reactions and 5 genes.
The model file names no subsystems; reactions are grouped by the subsystem or pathway that their identifiers have in BiGG, VMH, KEGG or MetaCyc, so a group may be only a fragment of its pathway.

reaction | equation | compartment | EC | gene rule | PMID
4-hydroxybenzaldehyde transport via diffusion (extracellular to periplasm) | 4-Hydroxybenzaldehyde [extracellular space] ⇌ 4-Hydroxybenzaldehyde [periplasm] | several | - | WP_040662426.1 | -
Benzaldehyde transport via diffusion (Extra-organism to periplasm) | Benzaldehyde [periplasm] ⇌ Benzaldehyde [extracellular space] | several | - | WP_040662426.1 | -
Fatty acid (dodecanoate) transport via facilitated irreversible diffusion (extracellular to periplasm) | Dodecanoate (n-C12:0) [extracellular space] → Dodecanoate (n-C12:0) [periplasm] | several | - | WP_005003335.1 | -
Fe-enterobactin transport via ton system (extracellular) | Fe-enterobactin [extracellular space] + H+ [periplasm] → H+ [cytosol] + Fe-enterobactin [periplasm] | several | - | - | -
Hexadecanoate transport via facilitated irreversible diffusion (extracellular to periplasm) | Hexadecanoate (n-C16:0) [extracellular space] → Hexadecanoate (n-C16:0) [periplasm] | several | - | WP_005003335.1 | -
Hexadecenoate transport via facilitated irreversible diffusion (extracellular to periplasm) | Hexadecenoate (n-C16:1) [extracellular space] → Hexadecenoate (n-C16:1) [periplasm] | several | - | WP_005003335.1 | -
Isobutyrate transport via diffusion (extracellular to periplasm) | Isobutyrate [extracellular space] ⇌ Isobutyrate [periplasm] | several | - | WP_040662426.1 | -
KDO(2)-lipid IV A transport via vector (periplasm to extracellular) | KDO(2)-lipid IV(A) [periplasm] → KDO(2)-lipid IV(A) [extracellular space] | several | - | - | -
Octadecanoate transport via facilitated irreversible diffusion (extracellular to periplasm) | Octadecanoate (n-C18:0) [extracellular space] → Octadecanoate (n-C18:0) [periplasm] | several | - | WP_005003335.1 | -
Octadecenoate (n-C18:1) transport via facilitated irreversible diffusion (extracellular to periplasm) | Octadecenoate (n-C18:1) [extracellular space] → Octadecenoate (n-C18:1) [periplasm] | several | - | WP_005003335.1 | -
Oxalate:Formate antiporter (extracellular to periplasm) | Oxalate [extracellular space] ⇌ Oxalate [periplasm] | several | - | WP_040662426.1 | -
Propanol transport via diffusion (extracellular to periplasm) | 1-Propanol [extracellular space] ⇌ 1-Propanol [periplasm] | several | - | WP_040662426.1 | -
Toluene  outer membrane porin transport | Toluene [extracellular space] ⇌ Toluene [periplasm] | several | - | WP_040662426.1 | -
Tetradecanoate transport via facilitated irreversible diffusion (extracellular to periplasm) | Tetradecanoate (n-C14:0) [extracellular space] → Tetradecanoate (n-C14:0) [periplasm] | several | - | WP_005003335.1 | -
Tetradecenoate transport via facilitated irreversible diffusion (extracellular to periplasm) | Tetradecenoate (n-C14:1) [extracellular space] → Tetradecenoate (n-C14:1) [periplasm] | several | - | WP_005003335.1 | -
Novobiocin transport via diffusion (extracellular to periplasm) | Novobiocin [extracellular space] ⇌ Novobiocin [periplasm] | several | - | none (spontaneous) | -
Novobiocin transport via TolC system | H+ [periplasm] + Novobiocin [periplasm] → H+ [cytosol] + Novobiocin [extracellular space] | several | - | WP_005002968.1 and WP_005002970.1 and WP_084766335.1 | -
Rifampin transport via diffusion (extracellular to periplasm) | Rifampin [extracellular space] ⇌ Rifampin [periplasm] | several | - | none (spontaneous) | -
Rifampin transport via TolC system | H+ [periplasm] + Rifampin [periplasm] → H+ [cytosol] + Rifampin [extracellular space] | several | - | WP_005002968.1 and WP_005002970.1 and WP_084766335.1 | -